# Porphyrin metabolism - Bartonella ancashensis
KEGG pathway banc00860
Organism: Bartonella ancashensis (Prokaryotes > Bacteria > Alphaproteobacteria > Bartonella)
The steps and any description are KEGG's general ones. This genome's genes are matched to them by orthology.
Class: Metabolism > Metabolism of cofactors and vitamins

Porphyrins are a group of chemical compounds with the backbone ring structure consisting of four linked pyrrole units. Metal complexes of porphyrins, as well as those of corrinoids with the one-carbon shorter ring structure, play important biological roles. They include iron-containing heme, magnesium-containing chlorophyll, nickel-containing coenzyme F430 and cobalt-containing cobamide (such as vitamin B12 coenzyme) as shown in this map.

[Reactions]
* Hydrogenobyrinate a,c diamide => Cob(II)yrinate a,c diamide. Hydrogenobyrinate a,c diamide + Cobalt ion + ATP + H2O <=> Cob(II)yrinate a,c diamide + Orthophosphate + ADP + H+ (R05227, EC 6.6.1.2). Catalysed by cobaltochelatase CobS: PU02_0378; cobaltochelatase CobT: PU02_0379.
* L-Glutamate => L-Glutamyl-tRNA(Glu). tRNA(Glu) + L-Glutamate + ATP <=> L-Glutamyl-tRNA(Glu) + Diphosphate + AMP (R05578, EC 6.1.1.17). Catalysed by glutamyl-tRNA synthetase: PU02_1062, PU02_1068.
* Dimethylbenzimidazole => N1-(5-Phospho-alpha-D-ribosyl)-5,6-dimethylbenzimidazole. Nicotinate D-ribonucleotide + Dimethylbenzimidazole <=> Nicotinate + N1-(5-Phospho-alpha-D-ribosyl)-5,6-dimethylbenzimidazole + H+ (R04148, EC 2.4.2.21). Catalysed by nicotinate-nucleotide--dimethylbenzimidazole phosphoribosyltransferase: PU02_0937.
* Cob(II)yrinate a,c diamide => Cob(I)yrinate a,c diamide. 2 Cob(II)yrinate a,c diamide + Reduced FMN <=> 2 Cob(I)yrinate a,c diamide + FMN + 2 H+ (R05218, EC 1.16.8.-). Catalysed by cob(II)yrinic acid a,c-diamide reductase: PU02_0932.
* Heme => Heme O. Heme + H2O + trans,trans-Farnesyl diphosphate <=> Heme O + Diphosphate (R07411, EC 2.5.1.141). Catalysed by heme o synthase: PU02_1241.
* Heme O => Heme A. Heme O + H2O + 2 Acceptor <=> Heme A + 2 Reduced acceptor (R07412, EC 1.17.99.9). Catalysed by heme a synthase: PU02_1044.

[Compounds on the reference map, across all species]
L-Glutamate; Heme; Glycine; L-Threonine; Cobamide coenzyme; 5-Aminolevulinate; Bilirubin; Biliverdin; Cytochrome c; Cob(II)alamin; Siroheme; Cob(I)alamin; Porphobilinogen; Aquacob(III)alamin; Hydroxymethylbilane; Uroporphyrinogen III; Protoporphyrinogen IX; Hemoglobin; Chlorophyllide; Protoporphyrin; Precorrin 2; Uroporphyrin III; 4,5-Dioxopentanoate; Cyanocobalamin; Protochlorophyllide; L-Glutamyl-tRNA(Glu); Transferrin[Fe(II)]2; Dimethylbenzimidazole; Transferrin[Fe(III)]2; (R)-1-Aminopropan-2-ol; Coproporphyrinogen III; Aminoimidazole ribotide; Magnesium protoporphyrin; (S)-4-Amino-5-oxopentanoate; D-1-Aminopropan-2-ol O-phosphate; Magnesium protoporphyrin monomethyl ester; N1-(5-Phospho-alpha-D-ribosyl)-5,6-dimethylbenzimidazole; Chlorophyll a; Chlorophyll b; Uroporphyrinogen I; Uroporphyrin I; Coproporphyrinogen I; Coproporphyrin I; Coproporphyrin III; Precorrin 3A; Cobyrinate; Cobinamide; alpha-Ribazole; Coenzyme F430; Sirohydrochlorin; Apoferritin; Apotransferrin; Oxyhemoglobin; Myoglobin; Cytochrome a; Catalase; Peroxidase; (3Z)-Phycocyanobilin; Bilirubin beta-diglucuronide; L-Urobilinogen; I-Urobilinogen; D-Urobilinogen; L-Urobilin; Urobilin; D-Urobilin; Pheophytin a; Bacteriopheophytin; (3Z)-Phycoerythrobilin; (3Z)-Phytochromobilin; Precorrin 6Y; Precorrin 6X; Hydrogenobyrinate; Precorrin 3B; Precorrin 4; Precorrin 8X; Precorrin 5; Hydrogenobyrinate a,c diamide; Cob(II)yrinate a,c diamide; Cob(I)yrinate a,c diamide; Adenosyl cobyrinate a,c diamide; Adenosyl cobyrinate hexaamide; Adenosyl cobinamide; Adenosyl cobinamide phosphate; Adenosine-GDP-cobinamide; Bacteriochlorophyll a; Bacteriochlorophyll b; Cobalt-sirohydrochlorin; Cobalt-precorrin 4; Cobalt-precorrin 6; Cobalt-dihydro-precorrin 6; Cobalt-precorrin 8; 15,16-Dihydrobiliverdin; 13(1)-Hydroxy-magnesium-protoporphyrin IX 13-monomethyl ester; 13(1)-Oxo-magnesium-protoporphyrin IX 13-monomethyl ester; Divinylprotochlorophyllide; Divinyl chlorophyllide a; Divinylchlorophyll a; Zn-Bacteriochlorophyll a; L-Threonine O-3-phosphate; Fe2+; Fe3+; Heme A; Heme O; Cobalt-precorrin 5A; Cobalt-precorrin 5B; Cobalt-precorrin 7; 7(1)-Hydroxychlorophyllide a; Chlorophyllide b; Cobalt-factor III; Pheophorbide a; Red chlorophyll catabolite; Pyropheophorbide a; Primary fluorescent chlorophyll catabolite; 7(1)-Hydroxychlorophyll a; 3-Vinylbacteriochlorophyllide a; 3-Hydroxyethylbacteriochlorophyllide a; 3-Hydroxyethylchlorophyllide a; Bacteriochlorophyllide a; Bacteriochlorophyllide b; 8-Ethyl-12-methyl-3-vinylbacteriochlorophyllide d; Bacteriochlorophyllide d; Bacteriochlorophyllide c; Bacteriochlorophyll d; Bacteriochlorophyll c; Ferritin; 5-Oxo-delta-bilirubin; Geranylgeranyl bacteriochlorophyllide a; Fe-coproporphyrin III; 8,12-Diethyl-3-vinylbacteriochlorophyllide d; 12-Ethyl-8-propyl-3-vinylbacteriochlorophyllide d; 12-Ethyl-8-isobutyl-3-vinylbacteriochlorophyllide d; 8-Ethyl-12-methylbacteriochlorophyllide d; 8,12-Diethylbacteriochlorophyllide d; 12-Ethyl-8-propylbacteriochlorophyllide d; 12-Ethyl-8-isobutylbacteriochlorophyllide d; Geranylgeranyl bacteriochlorophyllide b; Nickel-sirohydrochlorin; Nickel-sirohydrochlorin a,c-diamide; 15,17(3)-Seco-F430-17(3)-acid; Bacteriochlorophyllide e; Biliverdin-IX-delta; Biliverdin-IX-beta; 5-Hydroxybenzimidazole; 12,18-Didecarboxysiroheme; Dihydro-heme d1; Heme d1; 5-Methoxybenzimidazole; 5-Methoxy-6-methylbenzimidazole

[Related pathways]
* Purine metabolism; Alanine, aspartate and glutamate metabolism; Glycine, serine and threonine metabolism; Riboflavin metabolism
